Organism: Glycine max
Source: MapMan bin assignment (PLAZA 5.0)

Genes assigned to this bin (4):
- LOC100800120 (guanine nucleotide-binding protein alpha-1 subunit)
- GPA2 (guanine nucleotide-binding protein alpha-2 subunit)
- GPA1 (G protein alpha subunit)
- LOC100781223 (guanine nucleotide-binding protein alpha-2 subunit)

MapMan bin: Multi-process regulation > G-protein-dependent signalling > heterotrimeric G-protein complex > canonical component alpha (GPA)
Identifier: 27.9.2.1
Parent bin: Multi-process regulation > G-protein-dependent signalling > heterotrimeric G-protein complex
